Organism: Cardamine hirsuta
Source: MapMan bin assignment (PLAZA 5.0)

Genes assigned to this bin (1):
- CARHR074760

MapMan bin: Protein translocation > peroxisome > importomer translocation system > receptor polyubiquitination system > component Pex2
Identifier: 23.4.1.4.1
Parent bin: Protein translocation > peroxisome > importomer translocation system > receptor polyubiquitination system
